Organism: Lacticaseibacillus rhamnosus GG. Proteins placed by automatic annotation (unreviewed entries).

Sub-pathway: L-seryl-tRNA(Sec) from L-serine and tRNA(Sec)
Step 1 of 1: serine--tRNA ligase (EC 6.1.1.11). Genes: serS (LRHM_1817, A0A7S7FQ03)
  tRNA(Sec) + L-serine + ATP = L-seryl-tRNA(Sec) + AMP + diphosphate + H(+) [RHEA:42580]
  tRNA(Ser) + L-serine + ATP = L-seryl-tRNA(Ser) + AMP + diphosphate + H(+) [RHEA:12292]

Pathway: selenocysteinyl-tRNA(Sec) biosynthesis (aminoacyl-trna biosynthesis) in Lacticaseibacillus rhamnosus GG.
